# Pyrimidine metabolism - Neurospora tetrasperma
KEGG pathway nte00240
Organism: Neurospora tetrasperma (Eukaryotes > Fungi > Ascomycetes > Sordariomycetes)
Projected from a reference pathway through KEGG orthologs, so not all of it need apply to this organism.
Class: Metabolism > Nucleotide metabolism

Pyrimidine deoxyribonucleotide biosynthesis, UDP => dTTP (module M00938, complete in this genome)
Step 1: UDP => dUDP. dUDP + Thioredoxin disulfide + H2O <=> Thioredoxin + UDP (R02018, EC 1.17.4.1). Catalysed by ribonucleoside-diphosphate reductase subunit M1: NEUTE1DRAFT_123455 (NEUTE1DRAFT123455); ribonucleoside-diphosphate reductase subunit M2: NEUTE1DRAFT_116815 (NEUTE1DRAFT116815).
Step 2: dUDP <=> dUTP. ATP + dUDP <=> ADP + dUTP (R02331, EC 2.7.4.6). Catalysed by nucleoside-diphosphate kinase: NEUTE1DRAFT_115697 (NEUTE1DRAFT115697).
Step 3: dUTP => dUMP. dUTP + H2O <=> dUMP + Diphosphate (R02100, EC 3.6.1.23). Catalysed by dUTP diphosphatase: NEUTE1DRAFT_53084 (NEUTE1DRAFT53084).
Step 4: dUMP => dTMP. dUMP + 5,10-Methylenetetrahydrofolate <=> Dihydrofolate + dTMP (R02101, EC 2.1.1.45). Catalysed by thymidylate synthase: NEUTE1DRAFT_66670 (NEUTE1DRAFT66670).
Step 5: dTMP => dTDP. ATP + dTMP <=> ADP + dTDP (R02094, EC 2.7.4.9). Catalysed by dTMP kinase: NEUTE1DRAFT_77740 (NEUTE1DRAFT77740).
Step 6: dTDP <=> dTTP. ATP + dTDP <=> ADP + dTTP (R02093, EC 2.7.4.6). Catalysed by nucleoside-diphosphate kinase: NEUTE1DRAFT_115697.

Pyrimidine ribonucleotide biosynthesis, UMP => UDP/UTP,CDP/CTP (module M00052, complete in this genome)
Step 1: UMP <=> UDP. ATP + UMP <=> ADP + UDP (R00158, EC 2.7.4.14). Catalysed by UMP-CMP kinase: NEUTE1DRAFT_16968 (NEUTE1DRAFT16968), NEUTE1DRAFT_93151 (NEUTE1DRAFT93151).
Step 2: UDP <=> UTP. ATP + UDP <=> ADP + UTP (R00156, EC 2.7.4.6). Catalysed by nucleoside-diphosphate kinase: NEUTE1DRAFT_115697.
Step 3: UTP => CTP. ATP + UTP + Ammonia <=> ADP + Orthophosphate + CTP (R00571, EC 6.3.4.2). Catalysed by CTP synthase: NEUTE1DRAFT_122293 (NEUTE1DRAFT122293). Alternatively: ATP + UTP + L-Glutamine + H2O <=> ADP + Orthophosphate + CTP + L-Glutamate (R00573, EC 6.3.4.2). Catalysed by CTP synthase: NEUTE1DRAFT_122293.
Step 4: CTP <=> CDP. ATP + CDP <=> ADP + CTP (R00570, EC 2.7.4.6). Catalysed by nucleoside-diphosphate kinase: NEUTE1DRAFT_115697.

Deoxyribonucleotide biosynthesis, ADP/GDP/CDP/UDP => dATP/dGTP/dCTP/dUTP (module M00053, complete in this genome)
Step 1: ADP => dADP. dADP + Thioredoxin disulfide + H2O <=> Thioredoxin + ADP (R02017, EC 1.17.4.1). Catalysed by ribonucleoside-diphosphate reductase subunit M1: NEUTE1DRAFT_123455; ribonucleoside-diphosphate reductase subunit M2: NEUTE1DRAFT_116815.
Step 2: dADP => dATP. ATP + dADP <=> ADP + dATP (R01137, EC 2.7.4.6). Catalysed by nucleoside-diphosphate kinase: NEUTE1DRAFT_115697.
Step 3: New starting compound: GDP => dGDP. dGDP + Thioredoxin disulfide + H2O <=> GDP + Thioredoxin (R02019, EC 1.17.4.1). Catalysed by ribonucleoside-diphosphate reductase subunit M1: NEUTE1DRAFT_123455; ribonucleoside-diphosphate reductase subunit M2: NEUTE1DRAFT_116815.
Step 4: dGDP => dGTP. ATP + dGDP <=> ADP + dGTP (R01857, EC 2.7.4.6). Catalysed by nucleoside-diphosphate kinase: NEUTE1DRAFT_115697.
Step 5: New starting compound: CDP => dCDP. dCDP + Thioredoxin disulfide + H2O <=> Thioredoxin + CDP (R02024, EC 1.17.4.1). Catalysed by ribonucleoside-diphosphate reductase subunit M1: NEUTE1DRAFT_123455; ribonucleoside-diphosphate reductase subunit M2: NEUTE1DRAFT_116815.
Step 6: dCDP <=> dCTP. ATP + dCDP <=> ADP + dCTP (R02326, EC 2.7.4.6). Catalysed by nucleoside-diphosphate kinase: NEUTE1DRAFT_115697.
Step 7: New starting compound: UDP => dUDP. Reaction R02018 (NEUTE1DRAFT_123455, NEUTE1DRAFT_116815), as in step 1 of module M00938.
Step 8: dUDP <=> dUTP. Reaction R02331 (NEUTE1DRAFT_115697), as in step 2 of module M00938.

De novo pyrimidine biosynthesis, glutamine (+ PRPP) => UMP (module M00051, partly present)
Step 1: L-Glutamine => Carbamoyl phosphate. 2 ATP + L-Glutamine + HCO3- + H2O <=> 2 ADP + Orthophosphate + L-Glutamate + Carbamoyl phosphate (R00575, EC 6.3.5.5). Catalysed by carbamoyl-phosphate synthase large subunit: NEUTE1DRAFT_73152 (NEUTE1DRAFT73152); carbamoyl-phosphate synthase small subunit: NEUTE1DRAFT_128500 (NEUTE1DRAFT128500); carbamoyl-phosphate synthase / aspartate carbamoyltransferase: NEUTE1DRAFT_128592 (NEUTE1DRAFT128592).
Step 2: Carbamoyl phosphate => N-Carbamoyl-L-aspartate. Carbamoyl phosphate + L-Aspartate <=> Orthophosphate + N-Carbamoyl-L-aspartate (R01397, EC 2.1.3.2). Catalysed by carbamoyl-phosphate synthase / aspartate carbamoyltransferase: NEUTE1DRAFT_128592.
Step 3: N-Carbamoyl-L-aspartate <=> (S)-Dihydroorotate. (S)-Dihydroorotate + H2O <=> N-Carbamoyl-L-aspartate (R01993, EC 3.5.2.3). Catalysed by dihydroorotase: NEUTE1DRAFT_75086 (NEUTE1DRAFT75086).
Step 4: (S)-Dihydroorotate <=> Orotate. (S)-Dihydroorotate + Fumarate <=> Orotate + Succinate (R01867, EC 1.3.98.1). Catalysed by dihydroorotate dehydrogenase (fumarate): NEUTE1DRAFT_15063 (NEUTE1DRAFT15063). Alternatively: (S)-Dihydroorotate + Quinone <=> Orotate + Hydroquinone (R01868, EC 1.3.5.2). Catalysed by dihydroorotate dehydrogenase: NEUTE1DRAFT_116287 (NEUTE1DRAFT116287).
Step 5: Orotate + 5-Phospho-alpha-D-ribose 1-diphosphate <=> Orotidine 5'-phosphate. Orotidine 5'-phosphate + Diphosphate <=> Orotate + 5-Phospho-alpha-D-ribose 1-diphosphate (R01870, EC 2.4.2.10). Catalysed by orotate phosphoribosyltransferase: NEUTE1DRAFT_116687 (NEUTE1DRAFT116687); uridine monophosphate synthetase: NEUTE1DRAFT_45649 (NEUTE1DRAFT45649).
Step 6: Orotidine 5'-phosphate => UMP. Orotidine 5'-phosphate <=> UMP + CO2 (R00965, EC 4.1.1.23). Catalysed by uridine monophosphate synthetase: NEUTE1DRAFT_45649.

Further reactions
  3-Oxopropanoate => 3-Hydroxypropanoate. 3-Hydroxypropanoate + NADP+ <=> 3-Oxopropanoate + NADPH + H+ (R09289, EC 1.1.1.-). Catalysed by 3-hydroxy acid dehydrogenase / malonic semialdehyde reductase: NEUTE1DRAFT_61082 (NEUTE1DRAFT61082).
  Uracil => UMP. UMP + Diphosphate <=> Uracil + 5-Phospho-alpha-D-ribose 1-diphosphate (R00966, EC 2.4.2.9). Catalysed by uracil phosphoribosyltransferase: NEUTE1DRAFT_115747 (NEUTE1DRAFT115747), NEUTE1DRAFT_146224 (NEUTE1DRAFT146224).
  Uridine => UMP. ATP + Uridine <=> ADP + UMP (R00964, EC 2.7.1.48). Catalysed by uridine kinase: NEUTE1DRAFT_80529 (NEUTE1DRAFT80529).
  Uracil <=> Pseudouridine 5'-phosphate. Uracil + D-Ribose 5-phosphate <=> Pseudouridine 5'-phosphate + H2O (R01055, EC 4.2.1.70). Catalysed by pseudouridylate synthase / pseudouridine kinase: NEUTE1DRAFT_150742 (NEUTE1DRAFT150742).
  Uridine => UMP. UTP + Uridine <=> UDP + UMP (R00967). Catalysed by uridine kinase: NEUTE1DRAFT_80529.
  Uridine => UMP. GTP + Uridine <=> GDP + UMP (R00968, EC 2.7.1.48). Catalysed by uridine kinase: NEUTE1DRAFT_80529.
  Uridine => UMP. ITP + Uridine <=> IDP + UMP (R00970). Catalysed by uridine kinase: NEUTE1DRAFT_80529.
  Uridine => Uracil. Uridine + H2O <=> Uracil + D-Ribose (R01080, EC 3.2.2.3). Catalysed by uridine nucleosidase: NEUTE1DRAFT_132569 (NEUTE1DRAFT132569).
  Uridine => UMP. dGTP + Uridine <=> dGDP + UMP (R01880). Catalysed by uridine kinase: NEUTE1DRAFT_80529.
  Uridine => UMP. dTTP + Uridine <=> dTDP + UMP (R02097). Catalysed by uridine kinase: NEUTE1DRAFT_80529.
  Uridine => UMP. dCTP + Uridine <=> dCDP + UMP (R02327). Catalysed by uridine kinase: NEUTE1DRAFT_80529.
  Uridine => UMP. dUTP + Uridine <=> dUDP + UMP (R02332). Catalysed by uridine kinase: NEUTE1DRAFT_80529.
  UDP => UMP. UDP + H2O <=> UMP + Orthophosphate (R00155, EC 3.6.1.5). Catalysed by Golgi apyrase: NEUTE1DRAFT_79731 (NEUTE1DRAFT79731).
  dUMP => dUDP. ATP + dUMP <=> ADP + dUDP (R02098, EC 2.7.4.9). Catalysed by dTMP kinase: NEUTE1DRAFT_77740.
  dUMP => Deoxyuridine. dUMP + H2O <=> Deoxyuridine + Orthophosphate (R02102, EC 3.1.3.89). Catalysed by 5'-deoxynucleotidase: NEUTE1DRAFT_79310 (NEUTE1DRAFT79310).
  dTMP => Thymidine. dTMP + H2O <=> Thymidine + Orthophosphate (R01569, EC 3.1.3.89). Catalysed by 5'-deoxynucleotidase: NEUTE1DRAFT_79310.
  dTDP => dTMP. dTDP + H2O <=> dTMP + Orthophosphate (R02092, EC 3.6.1.5). Catalysed by Golgi apyrase: NEUTE1DRAFT_79731.
  dTTP => dTDP. dTTP + H2O <=> dTDP + Orthophosphate (R02095, EC 3.6.1.5). Catalysed by Golgi apyrase: NEUTE1DRAFT_79731.
  dTTP => dTMP. dTTP + H2O <=> dTMP + Diphosphate (R11323, EC 3.6.1.-). Catalysed by nucleoside triphosphate pyrophosphatase: NEUTE1DRAFT_72572 (NEUTE1DRAFT72572).
  UTP => UDP. UTP + H2O <=> UDP + Orthophosphate (R00159, EC 3.6.1.5). Catalysed by Golgi apyrase: NEUTE1DRAFT_79731.
  UTP => UMP. UTP + H2O <=> UMP + Diphosphate (R00662, EC 3.6.1.-). Catalysed by nucleoside triphosphate pyrophosphatase: NEUTE1DRAFT_72572.
  CTP => CMP. CTP + H2O <=> CMP + Diphosphate (R00515, EC 3.6.1.-). Catalysed by nucleoside triphosphate pyrophosphatase: NEUTE1DRAFT_72572.
  Cytosine => Uracil. Cytosine + H2O <=> Uracil + Ammonia (R00974, EC 3.5.4.1). Catalysed by cytosine/creatinine deaminase: NEUTE1DRAFT_71766 (NEUTE1DRAFT71766).
  Cytidine => CMP. ATP + Cytidine <=> ADP + CMP (R00513, EC 2.7.1.48). Catalysed by uridine kinase: NEUTE1DRAFT_80529.
  Cytidine => CMP. UTP + Cytidine <=> UDP + CMP (R00516). Catalysed by uridine kinase: NEUTE1DRAFT_80529.
  CMP <=> CDP. ATP + CMP <=> ADP + CDP (R00512, EC 2.7.4.14). Catalysed by UMP-CMP kinase: NEUTE1DRAFT_16968, NEUTE1DRAFT_93151.
  CDP => CMP. CDP + H2O <=> CMP + Orthophosphate (R00514, EC 3.6.1.5). Catalysed by Golgi apyrase: NEUTE1DRAFT_79731.
  dCMP => dUMP. dCMP + H2O <=> dUMP + Ammonia (R01663, EC 3.5.4.12). Catalysed by dCMP deaminase: NEUTE1DRAFT_127453 (NEUTE1DRAFT127453).
  dCMP => Deoxycytidine. dCMP + H2O <=> Deoxycytidine + Orthophosphate (R01664, EC 3.1.3.89). Catalysed by 5'-deoxynucleotidase: NEUTE1DRAFT_79310.
  dCMP <=> dCDP. ATP + dCMP <=> ADP + dCDP (R01665, EC 2.7.4.14). Catalysed by UMP-CMP kinase: NEUTE1DRAFT_16968, NEUTE1DRAFT_93151.
  2'-Deoxy-5-hydroxymethylcytidine-5'-diphosphate => 2'-Deoxy-5-hydroxymethylcytidine-5'-triphosphate. 2'-Deoxy-5-hydroxymethylcytidine-5'-diphosphate + ATP <=> 2'-Deoxy-5-hydroxymethylcytidine-5'-triphosphate + ADP (R00139, EC 2.7.4.6). Catalysed by nucleoside-diphosphate kinase: NEUTE1DRAFT_115697.
  Deoxycytidine => Deoxyuridine. Deoxycytidine + H2O <=> Deoxyuridine + Ammonia (R02485, EC 3.5.4.5). Catalysed by cytidine deaminase: NEUTE1DRAFT_149946 (NEUTE1DRAFT149946).
  Cytidine => CMP. GTP + Cytidine <=> GDP + CMP (R00517, EC 2.7.1.48). Catalysed by uridine kinase: NEUTE1DRAFT_80529.
  Cytidine => CMP. dATP + Cytidine <=> dADP + CMP (R01548). Catalysed by uridine kinase: NEUTE1DRAFT_80529.
  Cytidine => Uridine. Cytidine + H2O <=> Uridine + Ammonia (R01878, EC 3.5.4.5). Catalysed by cytidine deaminase: NEUTE1DRAFT_149946.
  Cytidine => CMP. dGTP + Cytidine <=> dGDP + CMP (R02091). Catalysed by uridine kinase: NEUTE1DRAFT_80529.
  Cytidine => CMP. dCTP + Cytidine <=> dCDP + CMP (R02371). Catalysed by uridine kinase: NEUTE1DRAFT_80529.
  Cytidine => CMP. dUTP + Cytidine <=> dUDP + CMP (R02372). Catalysed by uridine kinase: NEUTE1DRAFT_80529.
  CTP => CDP. CTP + H2O <=> CDP + Orthophosphate (R00569, EC 3.6.1.5). Catalysed by Golgi apyrase: NEUTE1DRAFT_79731.
  5-Methylcytosine => Thymine. 5-Methylcytosine + H2O <=> Thymine + Ammonia (R01411, EC 3.5.4.1). Catalysed by cytosine/creatinine deaminase: NEUTE1DRAFT_71766.
  Pseudouridine => Pseudouridine 5'-phosphate. ATP + Pseudouridine <=> ADP + Pseudouridine 5'-phosphate (R03315, EC 2.7.1.83). Catalysed by pseudouridylate synthase / pseudouridine kinase: NEUTE1DRAFT_150742.

Modules complete in this genome
  Pyrimidine ribonucleotide biosynthesis, UMP => UDP/UTP,CDP/CTP (M00052)
  Deoxyribonucleotide biosynthesis, ADP/GDP/CDP/UDP => dATP/dGTP/dCTP/dUTP (M00053)
  Pyrimidine deoxyribonucleotide biosynthesis, UDP => dTTP (M00938)
